D-ribose degradation in Raineyella fluvialis

Class: Carbohydrate metabolism. Proteins placed by automatic annotation (unreviewed entries).

Sub-pathway: D-ribose 5-phosphate from beta-D-ribopyranose
Step 1 of 2: D-ribose pyranase (EC 5.4.99.62). Genes: rbsD (Rai3103_09780, A0A5Q2FAC1)
  beta-D-ribopyranose = beta-D-ribofuranose [RHEA:25432]
Step 2 of 2: ribokinase (EC 2.7.1.15). Genes: rbsK (Rai3103_09785, A0A5Q2FC02)
  D-ribose + ATP = D-ribose 5-phosphate + ADP + H(+) [RHEA:13697]
